L-serine biosynthesis in Xanthomarina spongicola

Class: Amino-acid biosynthesis. Proteins placed by automatic annotation (unreviewed entries).

Sub-pathway: L-serine from 3-phospho-D-glycerate
Step 2 of 3: phosphoserine transaminase (EC 2.6.1.52). Genes: serC (LX78_01161, A0A316DP26)
  O-phospho-L-serine + 2-oxoglutarate = 3-phosphooxypyruvate + L-glutamate [RHEA:14329]
  4-(phosphooxy)-L-threonine + 2-oxoglutarate = (R)-3-hydroxy-2-oxo-4-phosphooxybutanoate + L-glutamate [RHEA:16573]
